Tetrahydrofolate interconversion in Ichthyophthirius multifiliis

Class: One-carbon metabolism. Proteins placed by automatic annotation (unreviewed entries).

Member: glycine hydroxymethyltransferase (EC 2.1.2.1). Genes: IMG5_170850 (G0R1J0)
  (6R)-5,10-methylene-5,6,7,8-tetrahydrofolate + glycine + H2O = (6S)-5,6,7,8-tetrahydrofolate + L-serine [RHEA:15481]
Other members. Genes: IMG5_054540 (G0QN10)
